Organism: Antrodiella citrinella. Proteins placed by automatic annotation (unreviewed entries).

Member: pyridoxal 5'-phosphate synthase (glutamine hydrolyzing) (EC 4.3.3.6). Genes: EUX98_g296 (A0A4S4ND07)
  aldehydo-D-ribose 5-phosphate + D-glyceraldehyde 3-phosphate + L-glutamine = pyridoxal 5'-phosphate + L-glutamate + phosphate + 3 H2O + H(+) [RHEA:31507]

Pathway: pyridoxal 5'-phosphate biosynthesis (cofactor biosynthesis) in Antrodiella citrinella.
